Organism: Punica granatum
Source: MapMan bin assignment (PLAZA 5.0)

Synthetase (1):
PGR119G2006

Bifunctional dehydrogenase and cyclohydrolase (3):
PGR004G2224, PGR042G0733, PGR119G0223

Synthetase (1):
PGR042G3407

Reductase (1):
PGR042G2645

Cycloligase (1):
PGR044G0258

MapMan bin: Coenzyme metabolism > tetrahydrofolate metabolism > tetrahydrofolate (THF) interconversions
Identifier: 7.5.7
Parent bin: Coenzyme metabolism > tetrahydrofolate metabolism
Child terms with annotated genes: Coenzyme metabolism > tetrahydrofolate metabolism > tetrahydrofolate (THF) interconversions > 10-formyl-THF synthetase (1); Coenzyme metabolism > tetrahydrofolate metabolism > tetrahydrofolate (THF) interconversions > bifunctional 5,10-methylene-THF dehydrogenase and 5,10-methenyl-THF cyclohydrolase (3); Coenzyme metabolism > tetrahydrofolate metabolism > tetrahydrofolate (THF) interconversions > 5,10-methenyl-THF synthetase (1); Coenzyme metabolism > tetrahydrofolate metabolism > tetrahydrofolate (THF) interconversions > 5,10-methylene-THF reductase (1); Coenzyme metabolism > tetrahydrofolate metabolism > tetrahydrofolate (THF) interconversions > 5-formyl-THF cycloligase (1)
